Monobactam biosynthesis - Candidatus Hoaglandella endobia
KEGG pathway hed00261
Organism: Candidatus Hoaglandella endobia (Prokaryotes > Bacteria > Enterobacteria > Hoaglandella)
Projected from a reference pathway through KEGG orthologs, so not all of it need apply to this organism.
Class: Metabolism > Biosynthesis of other secondary metabolites

[Reactions]
  (2S,4S)-4-Hydroxy-2,3,4,5-tetrahydrodipicolinate => 2,3,4,5-Tetrahydrodipicolinate. 2,3,4,5-Tetrahydrodipicolinate + NAD+ + H2O <=> (2S,4S)-4-Hydroxy-2,3,4,5-tetrahydrodipicolinate + NADH + H+ (R04198, EC 1.17.1.8). Catalysed by 4-hydroxy-tetrahydrodipicolinate reductase: dapB (TPER_HE00410).
  (2S,4S)-4-Hydroxy-2,3,4,5-tetrahydrodipicolinate => 2,3,4,5-Tetrahydrodipicolinate. 2,3,4,5-Tetrahydrodipicolinate + NADP+ + H2O <=> (2S,4S)-4-Hydroxy-2,3,4,5-tetrahydrodipicolinate + NADPH + H+ (R04199, EC 1.17.1.8). Catalysed by 4-hydroxy-tetrahydrodipicolinate reductase: dapB.

[Other genes on the map]
  asd (TPER_HE00183): Aspartate-semialdehyde dehydrogenase [K00133; EC 1.2.1.11]
